Lipid metabolism > lipid degradation > triacylglycerol lipase activities > diacyl-/triacylglycerol lipase activities
Zostera marina, MapMan bin assignment (PLAZA 5.0)

Identifier: 5.7.1.2
Parent bin: Lipid metabolism > lipid degradation > triacylglycerol lipase activities
Child terms with annotated genes: Lipid metabolism > lipid degradation > triacylglycerol lipase activities > diacyl-/triacylglycerol lipase activities > lipase (Patatin/SDP) (1); Lipid metabolism > lipid degradation > triacylglycerol lipase activities > diacyl-/triacylglycerol lipase activities > lipase (LIP) (2); Lipid metabolism > lipid degradation > triacylglycerol lipase activities > diacyl-/triacylglycerol lipase activities > lipase (OBL) (2)

Lipid metabolism > lipid degradation > triacylglycerol lipase activities > diacyl-/triacylglycerol lipase activities > lipase (Patatin/SDP) (1):
Zosma06g16530

Lipid metabolism > lipid degradation > triacylglycerol lipase activities > diacyl-/triacylglycerol lipase activities > lipase (LIP) (2):
Zosma136g00070, Zosma02g20950

Lipid metabolism > lipid degradation > triacylglycerol lipase activities > diacyl-/triacylglycerol lipase activities > lipase (OBL) (2):
- Zosma01g19560
- Zosma02g20220
